Calcium signaling pathway - Nyctereutes procyonoides (raccoon dog)
KEGG pathway npo04020
Organism: Nyctereutes procyonoides (raccoon dog) (Eukaryotes > Animals > Mammals > Carnivora)
Derived from the reference map by orthology, which does not show that the pathway is active here.
Class: Environmental Information Processing > Signal transduction

Ca2+ that enters the cell from the outside is a principal source of signal Ca2+. Entry of Ca2+ is driven by the presence of a large electrochemical gradient across the plasma membrane. Cells use this external source of signal Ca2+ by activating various entry channels with widely different properties. The voltage-operated channels (VOCs) are found in excitable cells and generate the rapid Ca2+ fluxes that control fast cellular processes. There are many other Ca2+-entry channels, such as the receptor-operated channels (ROCs), for example the NMDA (N-methyl-D-aspartate) receptors (NMDARs) that respond to glutamate. There also are second-messenger-operated channels (SMOCs) and store-operated channels (SOCs). The other principal source of Ca2+ for signalling is the internal stores that are located primarily in the endoplasmic/sarcoplasmic reticulum (ER/SR), in which inositol-1,4,5-trisphosphate receptors (IP3Rs) or ryanodine receptors (RYRs) regulate the release of Ca2+. The principal activator of these channels is Ca2+ itself and this process of Ca2+-induced Ca2+ release is central to the mechanism of Ca2+ signalling. Various second messengers or modulators also control the release of Ca2+. IP3, which is generated by pathways using different isoforms of phospholipase C (PLCbeta, delta, epsilon, gamma and zeta), regulates the IP3Rs. Cyclic ADP-ribose (cADPR) releases Ca2+ via RYRs. Nicotinic acid adenine dinucleotide phosphate (NAADP) may activate a distinct Ca2+ release mechanism on separate acidic Ca2+ stores. Ca2+ release via the NAADP-sensitive mechanism may also feedback onto either RYRs or IP3Rs. cADPR and NAADP are generated by CD38. This enzyme might be sensitive to the cellular metabolism, as ATP and NADH inhibit it. The influx of Ca2+ from the environment or release from internal stores causes a very rapid and dramatic increase in cytoplasmic calcium concentration, which has been widely exploited for signal transduction. Some proteins, such as troponin C (TnC) involved in muscle contraction, directly bind to and sense Ca2+. However, in other cases Ca2+ is sensed through intermediate calcium sensors such as calmodulin (CALM).

[Interactions and regulation (reference wiring, genes placed by orthology)]
SLC8A3/SLC8A2/SLC8A1 is linked to Sodium cation and Calcium cation (relation type not given).
Calcium cation is linked to PLCD1/PLCD3/PLCD4 and MCU (relation type not given).
PLCD1/PLCD3/PLCD4 is linked to ITPR1/ITPR2/ITPR3 via D-myo-Inositol 1,4,5-trisphosphate.
PLCD1/PLCD3/PLCD4 is linked to PRKCA/PRKCB/PRKCG via Diacylglycerol.
ITPR1/ITPR2/ITPR3 is linked to Calcium cation (relation type not given).
PRKCA/PRKCB/PRKCG is linked to Calcium cation (relation type not given).
CHRM1 group (CHRM1, CHRM3, CHRM5, ADRB1, ADRB2, ADRB3, DRD1, HRH2, HTR4, HTR5A, HTR6, HTR7, ADORA2A, ADORA2B, DRD5, 129503986 [HTR5]) activates GNAS group (GNAS, GNAL, 129497848 [GNAS], 129512833 [GNAS]).
GNAS group activates ADCY2 group (ADCY2, ADCY3, ADCY4, ADCY7, ADCY8, ADCY9, 129515724 [ADCY1], 129516202 [ADCY1]).
ADCY2 group is linked to PRKACB/PRKACA via 3',5'-Cyclic AMP.
PRKACB/PRKACA inhibits PLN by phosphorylation.
PLN inhibits ATP2A2/ATP2A3/ATP2A1.
ATP2A2/ATP2A3/ATP2A1 is linked to Calcium cation (relation type not given).
ATP2B4 group (ATP2B4, ATP2B1, ATP2B3, ATP2B2) is linked to Calcium cation (relation type not given).
STIM1/STIM2 activates ORAI1/ORAI2/ORAI3.
ORAI1/ORAI2/ORAI3 is linked to Calcium cation (relation type not given).
SLN group (SLN, MRLN, ARLN, ERLN) inhibits ATP2A2/ATP2A3/ATP2A1.
The complex of VDAC1/VDAC2/VDAC3 + PPIF + SLC25A4 group (SLC25A4, SLC25A31, SLC25A5, SLC25A6) is linked to Calcium cation (relation type not given).
TNNC1/TNNC2 is linked to Calcium cation (relation type not given).
CACNA1C group (CACNA1C, CACNA1D, CACNA1F, CACNA1S) is linked to Calcium cation (relation type not given).
CACNA1C group activates RYR1/RYR2/RYR3.
RYR1/RYR2/RYR3 is linked to Calcium cation (relation type not given).
CACNA1A/CACNA1B/CACNA1E is linked to Calcium cation (relation type not given).
CACNA1G/CACNA1H/CACNA1I is linked to Calcium cation (relation type not given).
GRIN1 group (GRIN1, GRIN2A, GRIN2B, GRIN2C, GRIN2D, GRIN3A, GRIN3B, P2RX1, P2RX2, P2RX3, P2RX4, P2RX5, P2RX6, P2RX7, 129510377 [CHRNA7]) is linked to Calcium cation (relation type not given).
HRC binds TRDN.
HRC binds ATP2A2/ATP2A3/ATP2A1.
PHKG1 group (PHKG1, PHKG2, PHKB, PHKA2, PHKA1) binds CALM1 group (CALM1, CALML6, CALM3, CALML4, CALM2, CALML5, 129513685 [CALM]).
CALM1 group activates MYLK group (MYLK, MYLK4, MYLK3, MYLK2), PDE1A/PDE1C/PDE1B and ADCY3 group (ADCY3, ADCY8, 129515724 [ADCY1], 129516202 [ADCY1]).
CALM1 group is linked to Calcium cation (relation type not given).
CALM1 group binds NOS1/NOS2/NOS3.
PPP3CB group (PPP3CB, PPP3CA, PPP3CC, PPP3R2, PPP3R1) binds CALM1 group.
PPP3CB group activates NFATC1 group (NFATC1, NFATC2, NFATC3, NFATC4, 129514485 [NFATC1]) and TFEB by dephosphorylation.
CAMK1G group (CAMK1G, CAMK1D, CAMK1, CAMK2G, CAMK2A, CAMK2B, CAMK2D, CAMK4) binds CALM1 group.
EGF group (EGF, TGFA, PDGFA, PDGFB, PDGFD, PDGFC, FGF1, FGF2, FGF8, FGF17, FGF4, FGF5, FGF3, FGF6, FGF9, FGF7, FGF10, FGF18, FGF20, FGF16, FGF22, FGF19, FGF21, FGF23, VEGFA, VEGFB, VEGFC, VEGFD, NGF, HGF, MST1, GDNF) activates EGFR group (EGFR, ERBB2, ERBB3, ERBB4, PDGFRA, PDGFRB, FGFR1, FGFR2, FGFR3, FGFR4, FLT1, FLT4, KDR, NTRK1, NTRK2, NTRK3, MET, MST1R, RET, 129514783 [RET], 129517742 [RET], 129522975 [RET]).
EGFR group activates PLCG1/PLCG2.
PLCG1/PLCG2 is linked to ITPR1/ITPR2/ITPR3 via D-myo-Inositol 1,4,5-trisphosphate.
PLCG1/PLCG2 is linked to PRKCA/PRKCB/PRKCG via Diacylglycerol.
F2R group (F2R, BDKRB1, BDKRB2, CHRM1, CHRM2, CHRM3, ADRA1A, ADRA1B, ADRA1D, HRH1, HTR2B, HTR2A, HTR2C, AGTR1, GRPR, CCKAR, CCKBR, EDNRA, EDNRB, NTSR1, TACR1, TACR2, TACR3, AVPR1A, AVPR1B, OXTR, LHCGR, PTGER1, PTGER3, PTGFR, TBXA2R, PTAFR, TRHR, CYSLTR1, CYSLTR2, GRM1, GRM5, 129495495 [CXCR4], 129513052 [CXCR4], 129514745 [CXCR4], 129522101 [TRHR]) activates GNAQ group (GNAQ, GNA11, GNA14, GNA15).
GNAQ group activates PLCB1 group (PLCB1, PLCB4, PLCB3, PLCB2).
PLCB1 group is linked to ITPR1/ITPR2/ITPR3 via D-myo-Inositol 1,4,5-trisphosphate.
PLCB1 group is linked to PRKCA/PRKCB/PRKCG via Diacylglycerol.
129514977 [TRAV] activates PLCG1/PLCG2.
PLCE1 is linked to ITPR1/ITPR2/ITPR3 via D-myo-Inositol 1,4,5-trisphosphate.
PLCE1 is linked to PRKCA/PRKCB/PRKCG via Diacylglycerol.
PLCE1 is linked to 3',5'-Cyclic AMP (relation type not given).
PLCZ1 is linked to ITPR1/ITPR2/ITPR3 via D-myo-Inositol 1,4,5-trisphosphate.
PLCZ1 is linked to PRKCA/PRKCB/PRKCG via Diacylglycerol.
CASQ1/CASQ2 binds the complex of TRDN + ASPH + RYR1/RYR2/RYR3.
PTK2B is linked to Calcium cation (relation type not given).
CD38 is linked to RYR1/RYR2/RYR3 via Cyclic ADP-ribose.
CD38 is linked to ATP and NADH (relation type not given).
CD38 is linked to TPCN1/TPCN2 via Nicotinic acid adenine dinucleotide phosphate.
TPCN1/TPCN2 is linked to Calcium cation (relation type not given).
SPHK2/SPHK1 is linked to Sphingosine 1-phosphate (relation type not given).
1-Phosphatidyl-1D-myo-inositol 3,5-bisphosphate is linked to TPCN1/TPCN2 and MCOLN1/MCOLN2/MCOLN3 (relation type not given).
MCOLN1/MCOLN2/MCOLN3 is linked to Calcium cation (relation type not given).
ITPKC/ITPKA/ITPKB is linked to Calcium cation (relation type not given).

[Genes]
PLCG1 (129493567): 1-phosphatidylinositol 4,5-bisphosphate phosphodiesterase gamma-1 isoform X1 [K01116; EC 3.1.4.11]
HTR2B (129493604): LOW QUALITY PROTEIN: 5-hydroxytryptamine receptor 2B [K04157]
PLCE1 (129493759): 1-phosphatidylinositol 4,5-bisphosphate phosphodiesterase epsilon-1 isoform X1 [K05860; EC 3.1.4.11]
FGF8 (129493821): fibroblast growth factor 8 isoform X1 [K04358]
FGF17 (129493891): fibroblast growth factor 17 isoform X1 [K04358]
P2RX3 (129494044): P2X purinoceptor 3 [K05217]
EGFR (129494118): epidermal growth factor receptor isoform X1 [K04361; EC 2.7.10.1]
HGF (129494407): hepatocyte growth factor isoform X1 [K05460]
PRKCA (129494612): protein kinase C alpha type [K02677; EC 2.7.11.13]
FLT4 (129494895): vascular endothelial growth factor receptor 3 isoform X1 [K05097; EC 2.7.10.1]
GRIN3A (129495048): glutamate receptor ionotropic, NMDA 3A [K05213]
PPP3R2 (129495049): calcineurin subunit B type 2 [K06268]
VDAC1 (129495115): voltage-dependent anion-selective channel protein 1 [K05862]
TNNC2 (129495214): troponin C, skeletal muscle [K12042]
NFATC1 (129495445): nuclear factor of activated T-cells, cytoplasmic 1 isoform X1 [K04446]
129495495: C-X-C chemokine receptor type 4 [K04189]
SLC8A3 (129495833): sodium/calcium exchanger 3 isoform X1 [K05849]
CALM1 (129495972): calmodulin-1 [K02183]
BDKRB2 (129496180): B2 bradykinin receptor [K03916]
BDKRB1 (129496181): B1 bradykinin receptor [K03915]
NTSR1 (129496250): neurotensin receptor type 1 [K04211]
NFATC2 (129496345): nuclear factor of activated T-cells, cytoplasmic 2 isoform X1 [K17332]
PLCB1 (129496894): 1-phosphatidylinositol 4,5-bisphosphate phosphodiesterase beta-1 isoform X1 [K05858; EC 3.1.4.11]
ADORA2B (129496986): adenosine receptor A2b [K04267]
PDGFD (129497471): platelet-derived growth factor D isoform X1 [K05450]
SLN (129497477): sarcolipin [K22642]
PLCB4 (129497646): 1-phosphatidylinositol 4,5-bisphosphate phosphodiesterase beta-4 isoform X1 [K05858; EC 3.1.4.11]
CALML6 (129497741): calmodulin-like protein 6 [K02183]
PLCG2 (129497753): 1-phosphatidylinositol 4,5-bisphosphate phosphodiesterase gamma-2 [K05859; EC 3.1.4.11]
GNAS (129497792): guanine nucleotide-binding protein G(s) subunit alpha isoforms XLas isoform X1 [K04632]
129497848: guanine nucleotide-binding protein G(s) subunit alpha [K04632]
NFATC3 (129497947): nuclear factor of activated T-cells, cytoplasmic 3 isoform X1 [K17333]
ADCY2 (129498939): adenylate cyclase type 2 [K08042; EC 4.6.1.1]
PDE1A (129498957): dual specificity calcium/calmodulin-dependent 3',5'-cyclic nucleotide phosphodiesterase 1A isoform X1 [K13755; EC 3.1.4.17]
FGF4 (129499133): LOW QUALITY PROTEIN: fibroblast growth factor 4 [K04358]
MRLN (129499171): myoregulin [K22643]
CHRM1 (129499185): muscarinic acetylcholine receptor M1 [K04129]
CHRM3 (129499244): muscarinic acetylcholine receptor M3 [K04131]
RYR2 (129499256): ryanodine receptor 2 [K04962]
ADCY4 (129499511): adenylate cyclase type 4 isoform X1 [K08044; EC 4.6.1.1]
NFATC4 (129499558): nuclear factor of activated T-cells, cytoplasmic 4 [K17334]
NTRK2 (129499796): BDNF/NT-3 growth factors receptor isoform X1 [K04360; EC 2.7.10.1]
FGF21 (129499873): fibroblast growth factor 21 [K22429]
HRC (129499901): LOW QUALITY PROTEIN: sarcoplasmic reticulum histidine-rich calcium-binding protein [K23450]
RYR1 (129499919): ryanodine receptor 1 [K04961]
SLC8A2 (129500162): sodium/calcium exchanger 2 isoform X1 [K05849]
SPHK2 (129500218): sphingosine kinase 2 isoform X1 [K04718; EC 2.7.1.91]
TRDN (129500272): triadin isoform X1 [K23449]
ITPKC (129500281): inositol-trisphosphate 3-kinase C [K00911; EC 2.7.1.127]
GNA14 (129500302): guanine nucleotide-binding protein subunit alpha-14 isoform X1 [K04636]
PRKCG (129500385): protein kinase C gamma type [K19663; EC 2.7.11.13]
GRM1 (129500488): metabotropic glutamate receptor 1 isoform X1 [K04603]
PLCB3 (129500550): 1-phosphatidylinositol 4,5-bisphosphate phosphodiesterase beta-3 [K05858; EC 3.1.4.11]
VEGFB (129500583): vascular endothelial growth factor B isoform X1 [K16858]
TPCN2 (129500594): two pore channel protein 2 isoform X1 [K14077]
GRIN2D (129500619): LOW QUALITY PROTEIN: glutamate receptor ionotropic, NMDA 2D [K05212]
GNAQ (129500644): guanine nucleotide-binding protein G(q) subunit alpha [K04634]
PLN (129500678): cardiac phospholamban [K05852]
CALM3 (129500769): calmodulin-3 [K02183]
CASQ2 (129501189): calsequestrin-2 [K23445]
TACR1 (129501409): substance-P receptor [K04222]
NGF (129501424): beta-nerve growth factor [K02582]
FGF5 (129501850): fibroblast growth factor 5 isoform X1 [K04358]
TRHR (129502651): thyrotropin-releasing hormone receptor [K04282]
ADCY8 (129502672): adenylate cyclase type 8 [K08048; EC 4.6.1.1]
MET (129502777): LOW QUALITY PROTEIN: hepatocyte growth factor receptor [K05099; EC 2.7.10.1]
PDE1C (129502839): dual specificity calcium/calmodulin-dependent 3',5'-cyclic nucleotide phosphodiesterase 1C isoform X1 [K13755; EC 3.1.4.17]
FGF3 (129503172): fibroblast growth factor 3 [K04358]
FGF19 (129503174): fibroblast growth factor 19 [K22603]
CAMK4 (129503274): calcium/calmodulin-dependent protein kinase type IV [K05869; EC 2.7.11.17]
FGF23 (129503368): fibroblast growth factor 23 [K22428]
CACNA1C (129503382): LOW QUALITY PROTEIN: voltage-dependent L-type calcium channel subunit alpha-1C [K04850]
FGF6 (129503472): fibroblast growth factor 6 isoform X1 [K04358]
SLC25A4 (129503580): ADP/ATP translocase 1 [K05863]
129503986: 5-hydroxytryptamine receptor 5 [K04161]
MYLK (129504033): LOW QUALITY PROTEIN: myosin light chain kinase, smooth muscle [K00907; EC 2.7.11.18]
ITPKA (129504075): inositol-trisphosphate 3-kinase A [K00911; EC 2.7.1.127]
RYR3 (129504130): ryanodine receptor 3 [K04963]
CHRM5 (129504266): muscarinic acetylcholine receptor M5 [K04133]
PLCB2 (129504276): 1-phosphatidylinositol 4,5-bisphosphate phosphodiesterase beta-2 isoform X1 [K05858; EC 3.1.4.11]
FGF2 (129504328): fibroblast growth factor 2 [K18497]
SLC25A31 (129504390): ADP/ATP translocase 4 [K05863]
FLT1 (129504554): vascular endothelial growth factor receptor 1 isoform X1 [K05096; EC 2.7.10.1]
FGF9 (129504579): fibroblast growth factor 9 [K04358]
ERLN (129504994): small integral membrane protein 6 [K26468]
P2RX5 (129505084): P2X purinoceptor 5 isoform X1 [K05219]
CCKBR (129505123): gastrin/cholecystokinin type B receptor isoform X1 [K04195]
ASPH (129505383): aspartyl/asparaginyl beta-hydroxylase isoform X1 [K00476; EC 1.14.11.16]
ITPR2 (129505465): inositol 1,4,5-trisphosphate receptor type 2 [K04959]
PLCZ1 (129505606): 1-phosphatidylinositol 4,5-bisphosphate phosphodiesterase zeta-1 isoform X1 [K05861; EC 3.1.4.11]
GRIN1 (129505656): glutamate receptor ionotropic, NMDA 1 isoform X1 [K05208]
ERBB2 (129505762): receptor tyrosine-protein kinase erbB-2 isoform X1 [K05083; EC 2.7.10.1]
CACNA1E (129505927): voltage-dependent R-type calcium channel subunit alpha-1E isoform X1 [K04852]
CAMK1G (129505976): calcium/calmodulin-dependent protein kinase type 1G [K08794; EC 2.7.11.17]
CACNA1S (129505985): voltage-dependent L-type calcium channel subunit alpha-1S [K04857]
FGF7 (129506303): fibroblast growth factor 7 isoform X1 [K04358]
CALML4 (129506414): calmodulin-like protein 4 isoform X1 [K02183]
STIM1 (129506662): stromal interaction molecule 1 isoform X1 [K16059]
CACNA1G (129506710): voltage-dependent T-type calcium channel subunit alpha-1G isoform X1 [K04854]
GRM5 (129506787): metabotropic glutamate receptor 5 isoform X1 [K04604]
PLCD1 (129506931): 1-phosphatidylinositol 4,5-bisphosphate phosphodiesterase delta-1 isoform X1 [K05857; EC 3.1.4.11]
AGTR1 (129507359): type-1 angiotensin II receptor [K04166]
P2RX4 (129507501): P2X purinoceptor 4 [K05218]
P2RX7 (129507502): P2X purinoceptor 7 [K05220]
P2RX2 (129507521): P2X purinoceptor 2 isoform X1 [K05216]
TPCN1 (129507735): two pore channel protein 1 isoform X1 [K16896]
P2RX6 (129507958): P2X purinoceptor 6 isoform X1 [K05221]
ATP2A2 (129508024): sarcoplasmic/endoplasmic reticulum calcium ATPase 2 [K05853; EC 7.2.2.10]
ADORA2A (129508049): adenosine receptor A2a [K04266]
ORAI1 (129508071): calcium release-activated calcium channel protein 1 [K16056]
MYLK4 (129508073): myosin light chain kinase family member 4 [K00907; EC 2.7.11.18]
NOS1 (129508386): nitric oxide synthase, brain [K13240; EC 1.14.13.39]
GNAL (129508633): LOW QUALITY PROTEIN: guanine nucleotide-binding protein G(olf) subunit alpha [K04633]
ITPKB (129508761): inositol-trisphosphate 3-kinase B [K00911; EC 2.7.1.127]
NTRK1 (129509029): high affinity nerve growth factor receptor [K03176; EC 2.7.10.1]
ADRB2 (129509323): beta-2 adrenergic receptor [K04142]
FGF10 (129509339): fibroblast growth factor 10 [K04358]
GDNF (129509353): glial cell line-derived neurotrophic factor isoform X1 [K05452]
HTR4 (129509379): 5-hydroxytryptamine receptor 4 [K04160]
P2RX1 (129509395): P2X purinoceptor 1 [K05215]
CAMK2G (129509461): calcium/calmodulin-dependent protein kinase type II subunit gamma isoform X1 [K04515; EC 2.7.11.17]
FGFR4 (129509471): fibroblast growth factor receptor 4 isoform X1 [K05095; EC 2.7.10.1]
CAMK2A (129509507): calcium/calmodulin-dependent protein kinase type II subunit alpha isoform X1 [K04515; EC 2.7.11.17]
VDAC2 (129509516): LOW QUALITY PROTEIN: voltage-dependent anion-selective channel protein 2 [K15040]
PDGFRB (129509546): platelet-derived growth factor receptor beta isoform X1 [K05089; EC 2.7.10.1]
TACR2 (129509550): substance-K receptor [K04223]
FGF18 (129509565): fibroblast growth factor 18 [K04358]
PPP3CB (129509604): serine/threonine-protein phosphatase 2B catalytic subunit beta isoform isoform X1 [K04348; EC 3.1.3.16]
DRD1 (129509757): D(1A) dopamine receptor [K04144]
PPIF (129509841): peptidyl-prolyl cis-trans isomerase F, mitochondrial [K09565; EC 5.2.1.8]
ADRA1B (129509949): alpha-1B adrenergic receptor [K04136]
MCU (129509961): LOW QUALITY PROTEIN: calcium uniporter protein, mitochondrial [K20858]
HRH2 (129509978): histamine H2 receptor isoform X1 [K04150]
CD38 (129510115): ADP-ribosyl cyclase/cyclic ADP-ribose hydrolase 1 [K01242; EC 3.2.2.6, 2.4.99.20]
DRD5 (129510132): D(1B) dopamine receptor [K05840]
CCKAR (129510148): cholecystokinin receptor type A [K04194]
FGFR3 (129510326): fibroblast growth factor receptor 3 isoform X1 [K05094; EC 2.7.10.1]
129510377: nicotinic acetylcholine receptor alpha-7 [K04809]
STIM2 (129510440): stromal interaction molecule 2 isoform X1 [K18196]
NTRK3 (129510495): NT-3 growth factor receptor isoform X1 [K05101; EC 2.7.10.1]
ADCY3 (129510932): adenylate cyclase type 3 [K08043; EC 4.6.1.1]
SLC8A1 (129510994): sodium/calcium exchanger 1 isoform X1 [K05849]
AVPR1A (129511259): vasopressin V1a receptor [K04226]
ERBB3 (129511332): LOW QUALITY PROTEIN: receptor tyrosine-protein kinase erbB-3 [K05084; EC 2.7.10.1]
GRIN2C (129511343): glutamate receptor ionotropic, NMDA 2C [K05211]
PPP3R1 (129511439): calcineurin subunit B type 1 [K06268]
TGFA (129511504): protransforming growth factor alpha [K08774]
CALM2 (129511712): calmodulin-2 isoform X1 [K02183]
PLCD3 (129511777): 1-phosphatidylinositol 4,5-bisphosphate phosphodiesterase delta-3 isoform X1 [K05857; EC 3.1.4.11]
CACNA1I (129511858): voltage-dependent T-type calcium channel subunit alpha-1I [K04856]
PDGFB (129512083): platelet-derived growth factor subunit B isoform X1 [K17386]
LHCGR (129512183): lutropin-choriogonadotropic hormone receptor [K04248]
ITPR3 (129512495): inositol 1,4,5-trisphosphate receptor type 3 isoform X1 [K04960]
TFEB (129512682): transcription factor EB [K15590]
129512833: guanine nucleotide-binding protein G(s) subunit alpha [K04632]
VEGFA (129512852): vascular endothelial growth factor A [K05448]
129513052: C-X-C chemokine receptor type 4-like [K04189]
ADCY7 (129513386): adenylate cyclase type 7 isoform X1 [K08047; EC 4.6.1.1]
PHKB (129513401): phosphorylase b kinase regulatory subunit beta isoform X1 [K07190]
CAMK1D (129513676): calcium/calmodulin-dependent protein kinase type 1D isoform X1 [K08794; EC 2.7.11.17]
129513685: calmodulin-like protein 3 [K02183]
PTAFR (129513755): platelet-activating factor receptor [K04279]
CALML5 (129513765): calmodulin-like protein 5 [K02183]
HTR6 (129513818): 5-hydroxytryptamine receptor 6 [K04162]
ATP2A3 (129513950): sarcoplasmic/endoplasmic reticulum calcium ATPase 3 isoform X1 [K05853; EC 7.2.2.10]
FGF1 (129514194): fibroblast growth factor 1 isoform X1 [K18496]
129514485: nuclear factor of activated T-cells, cytoplasmic 1 [K04446]
129514745: C-X-C chemokine receptor type 4-like [K04189]
129514783: proto-oncogene tyrosine-protein kinase Ret [K05126; EC 2.7.10.1]
RET (129514833): proto-oncogene tyrosine-protein kinase receptor Ret [K05126; EC 2.7.10.1]
129514977: T cell receptor alpha chain V region [K10784]
SPHK1 (129515030): sphingosine kinase 1 isoform X1 [K04718; EC 2.7.1.91]
VEGFC (129515076): LOW QUALITY PROTEIN: vascular endothelial growth factor C [K05449]
AVPR1B (129515091): vasopressin V1b receptor [K04227]
CASQ1 (129515097): calsequestrin-1 [K23468]
ATP2B4 (129515367): plasma membrane calcium-transporting ATPase 4 isoform X1 [K05850; EC 7.2.2.10]
HTR7 (129515548): 5-hydroxytryptamine receptor 7 isoform X1 [K04163]
CACNA1B (129515558): voltage-dependent N-type calcium channel subunit alpha-1B [K04849]
CHRM2 (129515649): muscarinic acetylcholine receptor M2 [K04130]
FGFR1 (129515655): fibroblast growth factor receptor 1 isoform X1 [K04362; EC 2.7.10.1]
129515724: adenylate cyclase 1 [K08041; EC 4.6.1.1]
KDR (129515852): LOW QUALITY PROTEIN: vascular endothelial growth factor receptor 2 [K05098; EC 2.7.10.1]
NOS2 (129515870): nitric oxide synthase, inducible [K13241; EC 1.14.13.39]
NOS3 (129515953): nitric oxide synthase, endothelial isoform X1 [K13242; EC 1.14.13.39]
CAMK2B (129515997): calcium/calmodulin-dependent protein kinase type II subunit beta isoform X1 [K04515; EC 2.7.11.17]
ADRB3 (129516073): beta-3 adrenergic receptor [K04143]
HTR5A (129516165): 5-hydroxytryptamine receptor 5A [K04161]
VDAC3 (129516170): voltage-dependent anion-selective channel protein 3 [K15041]
FGF20 (129516186): fibroblast growth factor 20 [K04358]
129516202: adenylate cyclase 1 [K08041; EC 4.6.1.1]
EDNRB (129516513): endothelin receptor type B [K04198]
HTR2A (129516551): 5-hydroxytryptamine receptor 2A [K04157]
CYSLTR2 (129516662): cysteinyl leukotriene receptor 2 [K04323]
EDNRA (129516825): endothelin-1 receptor [K04197]
ATP2B1 (129516845): plasma membrane calcium-transporting ATPase 1 isoform X1 [K05850; EC 7.2.2.10]
PDGFC (129516878): platelet-derived growth factor C isoform X1 [K05450]
GRIN2B (129517144): glutamate receptor ionotropic, NMDA 2B [K05210]
PDE1B (129517403): dual specificity calcium/calmodulin-dependent 3',5'-cyclic nucleotide phosphodiesterase 1B isoform X1 [K13755; EC 3.1.4.17]
ATP2B3 (129517447): plasma membrane calcium-transporting ATPase 3 isoform X1 [K05850; EC 7.2.2.10]
SLC25A5 (129517475): ADP/ATP translocase 2 [K05863]
PHKA2 (129517677): phosphorylase b kinase regulatory subunit alpha, liver isoform isoform X1 [K07190]
PHKA1 (129517708): phosphorylase b kinase regulatory subunit alpha, skeletal muscle isoform isoform X1 [K07190]
129517742: proto-oncogene tyrosine-protein kinase Ret [K05126; EC 2.7.10.1]
CACNA1F (129517804): voltage-dependent L-type calcium channel subunit alpha-1F isoform X1 [K04853]
GRPR (129518285): gastrin-releasing peptide receptor [K04169]
FGF16 (129518363): fibroblast growth factor 16 [K04358]
HTR2C (129518504): 5-hydroxytryptamine receptor 2C [K04157]
CYSLTR1 (129518520): cysteinyl leukotriene receptor 1 [K04322]
VEGFD (129518657): vascular endothelial growth factor D [K05449]
SLC25A6 (129518875): ADP/ATP translocase 3 [K05863]
MCOLN2 (129519140): mucolipin-2 isoform X1 [K04993]
PTGER3 (129519281): prostaglandin E2 receptor EP3 subtype isoform X1 [K04260]
ORAI2 (129519347): protein orai-2 [K16057]
ADCY9 (129519450): adenylate cyclase type 9 [K08049; EC 4.6.1.1]
PHKG1 (129519538): phosphorylase b kinase gamma catalytic chain, skeletal muscle/heart isoform [K00871; EC 2.7.11.19]
PHKG2 (129519557): phosphorylase b kinase gamma catalytic chain, liver/testis isoform isoform X1 [K00871; EC 2.7.11.19]
ORAI3 (129519644): protein orai-3 [K16058]
CACNA1H (129519824): voltage-dependent T-type calcium channel subunit alpha-1H [K04855]
MCOLN3 (129519901): mucolipin-3 isoform X1 [K04994]
PDGFA (129519919): platelet-derived growth factor subunit A [K04359]
PRKACB (129519960): cAMP-dependent protein kinase catalytic subunit beta isoform X1 [K04345; EC 2.7.11.11]
PRKCB (129519978): protein kinase C beta type isoform X1 [K19662; EC 2.7.11.13]
GRIN2A (129520006): glutamate receptor ionotropic, NMDA 2A isoform X1 [K05209]
PDGFRA (129520020): platelet-derived growth factor receptor alpha isoform X1 [K04363; EC 2.7.10.1]
ATP2A1 (129520194): sarcoplasmic/endoplasmic reticulum calcium ATPase 1 isoform X1 [K05853; EC 7.2.2.10]
PTGFR (129520268): prostaglandin F2-alpha receptor [K04262]
MYLK3 (129520884): myosin light chain kinase 3 [K00907; EC 2.7.11.18]
F2R (129521053): proteinase-activated receptor 1 [K03914]
CAMK2D (129521159): calcium/calmodulin-dependent protein kinase type II subunit delta isoform X1 [K04515; EC 2.7.11.17]
ARLN (129521162): uncharacterized protein C4orf3 homolog [K26467]
PPP3CA (129521210): protein phosphatase 3 catalytic subunit alpha isoform X1 [K04348; EC 3.1.3.16]
EGF (129521218): pro-epidermal growth factor isoform X1 [K04357]
TACR3 (129521230): neuromedin-K receptor [K04224]
TBXA2R (129521323): thromboxane A2 receptor isoform X1 [K04264]
CACNA1D (129521343): voltage-dependent L-type calcium channel subunit alpha-1D [K04851]
ADRA1D (129521440): alpha-1D adrenergic receptor [K04137]
MYLK2 (129521550): myosin light chain kinase 2, skeletal/cardiac muscle [K00907; EC 2.7.11.18]
MCOLN1 (129521560): mucolipin-1 isoform X1 [K04992]
ITPR1 (129521608): inositol 1,4,5-trisphosphate receptor type 1 isoform X1 [K04958]
PRKACA (129521768): cAMP-dependent protein kinase catalytic subunit alpha isoform X1 [K04345; EC 2.7.11.11]
HRH1 (129521809): histamine H1 receptor [K04149]
MST1 (129521848): hepatocyte growth factor-like protein isoform X1 [K23441]
TNNC1 (129521858): troponin C, slow skeletal and cardiac muscles [K05865]
MST1R (129521887): macrophage-stimulating protein receptor isoform X1 [K05100; EC 2.7.10.1]
FGF22 (129521996): fibroblast growth factor 22 isoform X1 [K04358]
OXTR (129522045): oxytocin receptor [K04229]
GNA11 (129522061): guanine nucleotide-binding protein subunit alpha-11 [K04635]
129522101: thyrotropin-releasing hormone receptor [K04282]
PTGER1 (129522103): prostaglandin E2 receptor EP1 subtype [K04258]
GRIN3B (129522251): LOW QUALITY PROTEIN: glutamate receptor ionotropic, NMDA 3B [K05214]
GNA15 (129522311): guanine nucleotide-binding protein subunit alpha-15 [K04637]
CAMK1 (129522345): calcium/calmodulin-dependent protein kinase type 1 isoform X1 [K08794; EC 2.7.11.17]
CACNA1A (129522364): voltage-dependent P/Q-type calcium channel subunit alpha-1A isoform X1 [K04344]
ATP2B2 (129522380): plasma membrane calcium-transporting ATPase 2 isoform X1 [K05850; EC 7.2.2.10]
PLCD4 (129522820): 1-phosphatidylinositol 4,5-bisphosphate phosphodiesterase delta-4 [K05857; EC 3.1.4.11]
129522975: proto-oncogene tyrosine-protein kinase Ret [K05126; EC 2.7.10.1]
ERBB4 (129523016): receptor tyrosine-protein kinase erbB-4 [K05085; EC 2.7.10.1]
ADRB1 (129523256): LOW QUALITY PROTEIN: beta-1 adrenergic receptor [K04141]
ADRA1A (129523273): alpha-1A adrenergic receptor isoform X1 [K04135]
FGFR2 (129523284): fibroblast growth factor receptor 2 isoform X1 [K05093; EC 2.7.10.1]
PTK2B (129523357): protein-tyrosine kinase 2-beta isoform X1 [K05871; EC 2.7.10.2]
PPP3CC (129523448): serine/threonine-protein phosphatase 2B catalytic subunit gamma isoform isoform X1 [K04348; EC 3.1.3.16]

[Compounds on the reference map, across all species]
ATP; NADH; Calcium cation; Diacylglycerol; 3',5'-Cyclic AMP; D-myo-Inositol 1,4,5-trisphosphate; Sodium cation; Sphingosine 1-phosphate; 1-Phosphatidyl-1D-myo-inositol 3,5-bisphosphate; Cyclic ADP-ribose; Nicotinic acid adenine dinucleotide phosphate

[Related pathways]
MAPK signaling pathway; Phosphatidylinositol signaling system; Apoptosis; Long-term potentiation; Long-term depression
